Menaquinone biosynthesis in Parabacteroides distasonis ATCC 8503

Genome GCF_000012845.1 (Bacteroidota); 6 of 12 orthologous groups present.

- MenF, Isochorismate synthase (COG1169; EC 5.4.4.2): BDI_RS05685 (WP_005856865.1, 365 aa)
- MenD, 2-succinyl-5-enolpyruvyl-6-hydroxy-3-cyclohexene-1-carboxylate synthase (COG1165; EC 2.2.1.9): BDI_RS05690 (WP_005856863.1, 562 aa)
- MenE/FadK, O-succinylbenzoic acid-CoA ligase (COG0318; EC 6.2.1.26): BDI_RS05705 (WP_011966323.1, 355 aa), BDI_RS13855 (WP_011966977.1, 549 aa)
- MenB, 1,4-dihydroxy-2-naphthoyl-CoA synthase (COG0447; EC 4.1.3.36): BDI_RS05695 (WP_005856861.1, 274 aa)
- FadM, 1,4-dihydroxy-2-naphthoyl-CoA hydrolase (COG0824; EC 3.1.2.28): BDI_RS15940 (WP_005860009.1, 137 aa)
- MenA, 1,4-dihydroxy-2-naphthoate polyprenyltransferase (COG1575; EC 2.5.1.74): BDI_RS07750 (WP_008780291.1, 296 aa)
Not found in this genome: MenH (COG0596), MenC (COG1441), MqnA (COG1427), Add (COG1816), MtnN (COG0775), MqnD (COG2107)
